One subsystem of EMBL GEMs Acidothermus cellulolyticus 11B 11B ATCC 43068, a genome-scale metabolic model of Acidothermus cellulolyticus 11B 11B ATCC 43068: 11 reactions and 2 genes.
The model file names no subsystems; reactions are grouped by the subsystem or pathway that their identifiers have in BiGG, VMH, KEGG or MetaCyc, so a group may be only a fragment of its pathway.

- 2-Dehydro-D-gluconate [extracellular space] ⇌ 2-Dehydro-D-gluconate [periplasm]. Ketogluconate transport via diffusion  extracellular to periplasm, no gene assigned.
- 4-Hydroxybenzoate [extracellular space] ⇌ 4-Hydroxybenzoate [periplasm]. 4-Hydroxybenzoate transport (extracellular), encoded by WP_011719688.1.
- Arsenate [extracellular space] ⇌ Arsenate [periplasm]. Arsenate transporter (extracellular to periplasm), encoded by WP_011719688.1.
- Catechol [extracellular space] ⇌ Catechol [periplasm]. Catechol transport via diffusion  extracellular to periplasm, no gene assigned.
- Dodecanoate (n-C12:0) [extracellular space] → Dodecanoate (n-C12:0) [periplasm]. Fatty acid (dodecanoate) transport via facilitated irreversible diffusion (extracellular to periplasm), no gene assigned.
- Fe-enterobactin [extracellular space] + H+ [periplasm] → H+ [cytosol] + Fe-enterobactin [periplasm]. Fe-enterobactin transport via ton system (extracellular), no gene assigned.
- Guanine [extracellular space] ⇌ Guanine [periplasm]. Guanine transport via diffusion (extracellular to periplasm), encoded by WP_011719688.1.
- 4-Hydroxyphenylacetate [extracellular space] ⇌ 4-Hydroxyphenylacetate [periplasm]. 4-hydroxyphenylacetate transport via diffusion (extracellular to periplasm), encoded by WP_011720289.1.
- Oxalate [extracellular space] ⇌ Oxalate [periplasm]. Oxalate:Formate antiporter (extracellular to periplasm), encoded by WP_011719688.1.
- Toluene [extracellular space] ⇌ Toluene [periplasm]. Toluene  outer membrane porin transport, encoded by WP_011719688.1.
- Tetradecenoate (n-C14:1) [extracellular space] → Tetradecenoate (n-C14:1) [periplasm]. Tetradecenoate transport via facilitated irreversible diffusion (extracellular to periplasm), no gene assigned.

Subsystem: Transport, Outer Membrane